A KEGG organism pathway
Organism: Amedibacterium intestinale JCM 30884 (Prokaryotes > Bacteria > other Bacillota > Amedibacterium)
The steps and any description are KEGG's general ones. This genome's genes are matched to them by orthology.

Reaction sequence 1 (genes listed for only part of it)
1. D-Glyceraldehyde 3-phosphate + Pyruvate <=> 1-Deoxy-D-xylulose 5-phosphate. Pyruvate + D-Glyceraldehyde 3-phosphate <=> 1-Deoxy-D-xylulose 5-phosphate + CO2 (R05636, EC 2.2.1.7). Catalysed by 1-deoxy-D-xylulose-5-phosphate synthase: dxs (Aargi30884_05310), Aargi30884_20780.
2. 1-Deoxy-D-xylulose 5-phosphate => 2-C-Methyl-D-erythritol 4-phosphate. 2-C-Methyl-D-erythritol 4-phosphate + NADP+ <=> 1-Deoxy-D-xylulose 5-phosphate + NADPH + H+ (R05688, EC 1.1.1.267). Catalysed by 1-deoxy-D-xylulose-5-phosphate reductoisomerase: dxr2 (Aargi30884_06880).
3. 2-C-Methyl-D-erythritol 4-phosphate => 4-(Cytidine 5'-diphospho)-2-C-methyl-D-erythritol. 2-C-Methyl-D-erythritol 4-phosphate + CTP <=> 4-(Cytidine 5'-diphospho)-2-C-methyl-D-erythritol + Diphosphate (R05633, EC 2.7.7.60). Catalysed by 2-C-methyl-D-erythritol 4-phosphate cytidylyltransferase: ispD (Aargi30884_18580).
4. 4-(Cytidine 5'-diphospho)-2-C-methyl-D-erythritol => 2-Phospho-4-(cytidine 5'-diphospho)-2-C-methyl-D-erythritol. 4-(Cytidine 5'-diphospho)-2-C-methyl-D-erythritol + ATP <=> 2-Phospho-4-(cytidine 5'-diphospho)-2-C-methyl-D-erythritol + ADP (R05634, EC 2.7.1.148). Catalysed by 4-diphosphocytidyl-2-C-methyl-D-erythritol kinase: ispE (Aargi30884_19720).
5. 2-Phospho-4-(cytidine 5'-diphospho)-2-C-methyl-D-erythritol => 2-C-Methyl-D-erythritol 2,4-cyclodiphosphate. 2-Phospho-4-(cytidine 5'-diphospho)-2-C-methyl-D-erythritol <=> 2-C-Methyl-D-erythritol 2,4-cyclodiphosphate + CMP (R05637, EC 4.6.1.12). Catalysed by 2-C-methyl-D-erythritol 2,4-cyclodiphosphate synthase: Aargi30884_24080.
6. 2-C-Methyl-D-erythritol 2,4-cyclodiphosphate => 1-Hydroxy-2-methyl-2-butenyl 4-diphosphate. 2-C-Methyl-D-erythritol 2,4-cyclodiphosphate + 2 Reduced ferredoxin <=> 1-Hydroxy-2-methyl-2-butenyl 4-diphosphate + H2O + 2 Oxidized ferredoxin (R08689, EC 1.17.7.1). Catalysed by (E)-4-hydroxy-3-methylbut-2-enyl-diphosphate synthase: ispG (Aargi30884_04890). Alternatively: 1-Hydroxy-2-methyl-2-butenyl 4-diphosphate + H2O + Oxidized flavodoxin <=> 2-C-Methyl-D-erythritol 2,4-cyclodiphosphate + Reduced flavodoxin (R10859, EC 1.17.7.3). Catalysed by (E)-4-hydroxy-3-methylbut-2-enyl-diphosphate synthase: ispG.
7. 1-Hydroxy-2-methyl-2-butenyl 4-diphosphate => Isopentenyl diphosphate. 1-Hydroxy-2-methyl-2-butenyl 4-diphosphate + 2 Reduced ferredoxin + 2 H+ <=> Isopentenyl diphosphate + 2 Oxidized ferredoxin + H2O (R05884, EC 1.17.7.4). Catalysed by 4-hydroxy-3-methylbut-2-en-1-yl diphosphate reductase: ispH (Aargi30884_04860).
8. Isopentenyl diphosphate <=> Dimethylallyl diphosphate. Reaction R01123. No gene is listed for this step.

Reaction sequence 2
1. Dimethylallyl diphosphate + Isopentenyl diphosphate => Geranyl diphosphate. Dimethylallyl diphosphate + Isopentenyl diphosphate <=> Diphosphate + Geranyl diphosphate (R01658, EC 2.5.1.1). Catalysed by geranylgeranyl diphosphate synthase, type II: ispA (Aargi30884_05320).
2. Geranyl diphosphate + Isopentenyl diphosphate => trans,trans-Farnesyl diphosphate. Geranyl diphosphate + Isopentenyl diphosphate <=> Diphosphate + trans,trans-Farnesyl diphosphate (R02003, EC 2.5.1.10). Catalysed by geranylgeranyl diphosphate synthase, type II: ispA.
3. trans,trans-Farnesyl diphosphate + Isopentenyl diphosphate => Geranylgeranyl diphosphate. trans,trans-Farnesyl diphosphate + Isopentenyl diphosphate <=> Diphosphate + Geranylgeranyl diphosphate (R02061, EC 2.5.1.29). Catalysed by geranylgeranyl diphosphate synthase, type II: ispA.

Further reactions
  Acetyl-CoA <=> Acetoacetyl-CoA. 2 Acetyl-CoA <=> CoA + Acetoacetyl-CoA (R00238, EC 2.3.1.9). Catalysed by acetyl-CoA C-acetyltransferase: Aargi30884_03070.
  trans-Anhydromevalonate 5-phosphate => Isopentenyl phosphate. trans-Anhydromevalonate 5-phosphate <=> Isopentenyl phosphate + CO2 (R12895, EC 4.1.1.126). Catalysed by flavin prenyltransferase: Aargi30884_16910.
  1-Hydroxy-2-methyl-2-butenyl 4-diphosphate => Dimethylallyl diphosphate. Dimethylallyl diphosphate + 2 Oxidized ferredoxin + H2O <=> 1-Hydroxy-2-methyl-2-butenyl 4-diphosphate + 2 Reduced ferredoxin + 2 H+ (R08210, EC 1.17.7.4). Catalysed by 4-hydroxy-3-methylbut-2-en-1-yl diphosphate reductase: ispH.
  trans,trans-Farnesyl diphosphate => di-trans,poly-cis-Undecaprenyl diphosphate. trans,trans-Farnesyl diphosphate + 8 Isopentenyl diphosphate <=> di-trans,poly-cis-Undecaprenyl diphosphate + 8 Diphosphate (R06447, EC 2.5.1.31). Catalysed by undecaprenyl diphosphate synthase: uppS (Aargi30884_06900), Aargi30884_23610.

The pathway described above: Terpenoid backbone biosynthesis - Amedibacterium intestinale JCM 30884
KEGG pathway aarg00900
Class: Metabolism > Metabolism of terpenoids and polyketides
